Organism: Xanthomonas pisi. Proteins placed by automatic annotation (unreviewed entries).

Sub-pathway: D-ribose 5-phosphate from D-ribulose 5-phosphate (non-oxidative stage)
Step 1 of 1: ribose-5-phosphate isomerase (EC 5.3.1.6). Genes: rpiA (XpiCFBP4643_12965, A0A2S7D1U5)
  aldehydo-D-ribose 5-phosphate = D-ribulose 5-phosphate [RHEA:14657]

Sub-pathway: D-glyceraldehyde 3-phosphate and beta-D-fructose 6-phosphate from D-ribose 5-phosphate and D-xylulose 5-phosphate (non-oxidative stage)
Step 2 of 3: transaldolase (EC 2.2.1.2). Genes: tal (XpiCFBP4643_01405, A0A2S7D935)
  D-sedoheptulose 7-phosphate + D-glyceraldehyde 3-phosphate = D-erythrose 4-phosphate + beta-D-fructose 6-phosphate [RHEA:17053]

Sub-pathway: D-ribulose 5-phosphate from D-glucose 6-phosphate (oxidative stage)
Step 1 of 3: glucose-6-phosphate dehydrogenase (NADP(+)) (EC 1.1.1.49); glucose-6-phosphate dehydrogenase [NAD(P)(+)] (EC 1.1.1.363). Genes: zwf (XpiCFBP4643_18275, A0A2S7CZ68), zwf (XpiCFBP4643_14575, A0A2S7D0U2)
  D-glucose 6-phosphate + NADP(+) = 6-phospho-D-glucono-1,5-lactone + NADPH + H(+) [RHEA:15841]
Step 2 of 3: 6-phosphogluconolactonase (EC 3.1.1.31). Genes: pgl (XpiCFBP4643_18265, A0A2S7CZ79)
  6-phospho-D-glucono-1,5-lactone + H2O = 6-phospho-D-gluconate + H(+) [RHEA:12556]

Not placed at a step:
Other members. Genes: gnd (XpiCFBP4643_16975, A0A2S7D066)

Pathway: pentose phosphate pathway (carbohydrate degradation) in Xanthomonas pisi.
